Gluconeogenesis in Microbacter margulisiae

Class: Carbohydrate biosynthesis. Proteins placed by automatic annotation (unreviewed entries).

Member: phosphoenolpyruvate carboxykinase (GTP) (EC 4.1.1.32). Genes: pckG (FHX64_002831, A0A7W5DTX3)
  oxaloacetate + GTP = phosphoenolpyruvate + GDP + CO2 [RHEA:10388]
Member: glucose-6-phosphate isomerase (EC 5.3.1.9). Genes: pgi (FHX64_000560, A0A7W5DP38)
  alpha-D-glucose 6-phosphate = beta-D-fructose 6-phosphate [RHEA:11816]
Member: triose-phosphate isomerase (EC 5.3.1.1). Genes: tpiA (FHX64_002652, A0A7W5DTU0)
  D-glyceraldehyde 3-phosphate = dihydroxyacetone phosphate [RHEA:18585]
